Nitrate reduction (assimilation) in Claviceps purpurea 20.1

Class: Nitrogen metabolism. Proteins placed by automatic annotation (unreviewed entries).

Member: nitrite reductase [NAD(P)H] (EC 1.7.1.4); nitrite reductase (NADH) (EC 1.7.1.15). Genes: CPUR_06613 (M1WHH7)
  NH4(+) + 3 NAD(+) + 2 H2O = nitrite + 3 NADH + 5 H(+) [RHEA:24628]
  NH4(+) + 3 NADP(+) + 2 H2O = nitrite + 3 NADPH + 5 H(+) [RHEA:24632]
